External stimuli response > light > UV-A/blue light
Oryza sativa ssp. japonica, MapMan bin assignment (PLAZA 5.0)

Identifier: 26.1.2
Parent bin: External stimuli response > light
Child terms with annotated genes: External stimuli response > light > UV-A/blue light > cryptochrome-mediated photoperception (22); External stimuli response > light > UV-A/blue light > phototropin-mediated photoperception (6); External stimuli response > light > UV-A/blue light > zeitlupe-mediated photoperception (4); External stimuli response > light > UV-A/blue light > PLP-mediated photoperception (1)

External stimuli response > light > UV-A/blue light > cryptochrome-mediated photoperception (22):
- LOC4336008 (cryptochrome-1)
- LOC4347355 (transcription factor bHLH49)
- LOC4329738 (cryptochrome-1)
- LOC4342637 (transcription factor BHLH094-like)
- LOC4335553 (transcription factor BHLH089-like)
- LOC4347486 (transcription factor BHLH089-like)
- LOC4337537 (basic helix-loop-helix protein 80)
- LOC4341525 (transcription factor bHLH48)
- LOC4330462 (basic helix-loop-helix protein 79-like)
- LOC4334471 (transcription factor BHLH089-like)
- LOC4335778 (uncharacterized LOC4335778)
- LOC4333984 (transcription factor bHLH74)
- LOC9270575 (cryptochrome-1)
- LOC4346087 (transcription factor BHLH094-like)
- LOC4347540 (transcription factor bHLH137)
- LOC4329552 (uncharacterized LOC4329552)
- LOC4341749 (cryptochrome DASH, chloroplastic/mitochondrial-like)
- LOC4340749 (transcription factor bHLH49)
- LOC9270770 (transcription factor BHLH089-like)
- LOC4324327 (transcription factor bHLH77)
- LOC4346166 (transcription factor bHLH137)
- LOC9267087 (transcription factor bHLH74)

External stimuli response > light > UV-A/blue light > phototropin-mediated photoperception (6):
- LOC107276305 (protein PHYTOCHROME KINASE SUBSTRATE 2)
- LOC4331799 (protein BIG GRAIN 1-like)
- LOC4335426 (phototropin-2-like)
- LOC4349531 (phototropin-1B-like)
- LOC4351240 (phototropin-1A-like)
- OsaBG4

External stimuli response > light > UV-A/blue light > zeitlupe-mediated photoperception (4):
- LOC4325329 (protein GIGANTEA-like)
- LOC4341923 (adagio-like protein 1)
- LOC4350698 (adagio-like protein 3)
- LOC4328313 (putative adagio-like protein 2)

External stimuli response > light > UV-A/blue light > PLP-mediated photoperception (1):
- LOC4325659 (protein TWIN LOV 1)
